Ciclev10027270m.g targets
Citrus clementina, PlantRegMap

Method: promoter scan with the factor's binding motif, no further support

Genes with the motif in their promoter (526):
Ciclev10030069m.g, Ciclev10027562m.g, Ciclev10021586m.g, Ciclev10004832m.g, Ciclev10016448m.g, Ciclev10012556m.g, Ciclev10007320m.g, Ciclev10003250m.g, Ciclev10024661m.g, Ciclev10014495m.g, Ciclev10016142m.g, Ciclev10021195m.g, Ciclev10015999m.g, Ciclev10007650m.g, Ciclev10023232m.g, Ciclev10015543m.g, Ciclev10023423m.g, Ciclev10008836m.g, Ciclev10019657m.g, Ciclev10019160m.g, Ciclev10002220m.g, Ciclev10019509m.g, Ciclev10005508m.g, Ciclev10004575m.g, Ciclev10013968m.g,
Ciclev10017765m.g, Ciclev10020370m.g, Ciclev10030885m.g, Ciclev10030415m.g, Ciclev10024777m.g, Ciclev10012934m.g, Ciclev10025826m.g, Ciclev10030188m.g, Ciclev10008771m.g, Ciclev10030998m.g, Ciclev10032639m.g, Ciclev10032003m.g, Ciclev10012394m.g, Ciclev10014507m.g, Ciclev10033318m.g, Ciclev10011699m.g, Ciclev10027518m.g, Ciclev10011287m.g, Ciclev10014849m.g, Ciclev10026741m.g, Ciclev10029458m.g, Ciclev10010114m.g, Ciclev10019304m.g, Ciclev10029078m.g, Ciclev10004247m.g,
Ciclev10006683m.g, Ciclev10023054m.g, Ciclev10028224m.g, Ciclev10016367m.g, Ciclev10023174m.g, Ciclev10026226m.g, Ciclev10017480m.g, Ciclev10004997m.g, Ciclev10028241m.g, Ciclev10011358m.g, Ciclev10004507m.g, Ciclev10022827m.g, Ciclev10007125m.g, Ciclev10009869m.g, Ciclev10004386m.g, Ciclev10006488m.g, Ciclev10028440m.g, Ciclev10007460m.g, Ciclev10017685m.g, Ciclev10002626m.g, Ciclev10017386m.g, Ciclev10014151m.g, Ciclev10025619m.g, Ciclev10026347m.g, Ciclev10031612m.g,
Ciclev10011184m.g, Ciclev10010387m.g, Ciclev10029688m.g, Ciclev10005001m.g, Ciclev10021027m.g, Ciclev10004287m.g, Ciclev10023558m.g, Ciclev10031832m.g, Ciclev10020662m.g, Ciclev10009569m.g, Ciclev10023987m.g, Ciclev10013139m.g, Ciclev10000383m.g, Ciclev10010637m.g, Ciclev10005641m.g, Ciclev10016829m.g, Ciclev10021717m.g, Ciclev10007426m.g, Ciclev10019661m.g, Ciclev10014277m.g, Ciclev10016765m.g, Ciclev10005428m.g, Ciclev10013026m.g, Ciclev10004714m.g, Ciclev10002670m.g,
Ciclev10002726m.g, Ciclev10001297m.g, Ciclev10021834m.g, Ciclev10028824m.g, Ciclev10000352m.g, Ciclev10033491m.g, Ciclev10025504m.g, Ciclev10028766m.g, Ciclev10020558m.g, Ciclev10020398m.g, Ciclev10018792m.g, Ciclev10032618m.g, Ciclev10024235m.g, Ciclev10009684m.g, Ciclev10033166m.g, Ciclev10025496m.g, Ciclev10001403m.g, Ciclev10003225m.g, Ciclev10032502m.g, Ciclev10012452m.g, Ciclev10021221m.g, Ciclev10012011m.g, Ciclev10003245m.g, Ciclev10029578m.g, Ciclev10023267m.g,
Ciclev10016111m.g, Ciclev10029605m.g, Ciclev10026208m.g, Ciclev10026910m.g, Ciclev10025359m.g, Ciclev10031681m.g, Ciclev10012469m.g, Ciclev10023262m.g, Ciclev10001562m.g, Ciclev10014674m.g, Ciclev10033265m.g, Ciclev10028522m.g, Ciclev10010731m.g, Ciclev10001062m.g, Ciclev10028851m.g, Ciclev10023838m.g, Ciclev10012047m.g, Ciclev10004137m.g, Ciclev10028206m.g, Ciclev10033778m.g, Ciclev10015483m.g, Ciclev10031968m.g, Ciclev10018915m.g, Ciclev10031899m.g, Ciclev10016864m.g,
Ciclev10016289m.g, Ciclev10022957m.g, Ciclev10014393m.g, Ciclev10010065m.g, Ciclev10024641m.g, Ciclev10002282m.g, Ciclev10033987m.g, Ciclev10029465m.g, Ciclev10023837m.g, Ciclev10028804m.g, Ciclev10022230m.g, Ciclev10028524m.g, Ciclev10014567m.g, Ciclev10027595m.g, Ciclev10010194m.g, Ciclev10029898m.g, Ciclev10017208m.g, Ciclev10011298m.g, Ciclev10011097m.g, Ciclev10020626m.g, Ciclev10025927m.g, Ciclev10002850m.g, Ciclev10001935m.g, Ciclev10011104m.g, Ciclev10022253m.g,
Ciclev10021674m.g, Ciclev10030589m.g, Ciclev10033459m.g, Ciclev10031375m.g, Ciclev10020454m.g, Ciclev10007365m.g, Ciclev10033536m.g, Ciclev10003027m.g, Ciclev10022810m.g, Ciclev10014022m.g, Ciclev10011701m.g, Ciclev10001547m.g, Ciclev10004896m.g, Ciclev10027544m.g, Ciclev10005127m.g, Ciclev10001943m.g, Ciclev10000749m.g, Ciclev10009012m.g, Ciclev10022804m.g, Ciclev10000728m.g, Ciclev10016847m.g, Ciclev10019406m.g, Ciclev10025515m.g, Ciclev10000508m.g, Ciclev10028140m.g,
Ciclev10017808m.g, Ciclev10032055m.g, Ciclev10026961m.g, Ciclev10031870m.g, Ciclev10033526m.g, Ciclev10020625m.g, Ciclev10010125m.g, Ciclev10009035m.g, Ciclev10009145m.g, Ciclev10031004m.g, Ciclev10016885m.g, Ciclev10033223m.g, Ciclev10014791m.g, Ciclev10029445m.g, Ciclev10029201m.g, Ciclev10020730m.g, Ciclev10022388m.g, Ciclev10031837m.g, Ciclev10030753m.g, Ciclev10008336m.g, Ciclev10022032m.g, Ciclev10012581m.g, Ciclev10003143m.g, Ciclev10006580m.g, Ciclev10017682m.g,
Ciclev10030478m.g, Ciclev10017251m.g, Ciclev10027228m.g, Ciclev10025342m.g, Ciclev10020422m.g, Ciclev10004134m.g, Ciclev10014206m.g, Ciclev10021220m.g, Ciclev10002474m.g, Ciclev10031307m.g, Ciclev10012135m.g, Ciclev10022528m.g, Ciclev10011844m.g, Ciclev10026115m.g, Ciclev10005589m.g, Ciclev10012185m.g, Ciclev10033511m.g, Ciclev10013764m.g, Ciclev10000581m.g, Ciclev10006344m.g, Ciclev10004361m.g, Ciclev10011941m.g, Ciclev10009322m.g, Ciclev10006995m.g, Ciclev10029453m.g,
Ciclev10003516m.g, Ciclev10004133m.g, Ciclev10013456m.g, Ciclev10018290m.g, Ciclev10012087m.g, Ciclev10018678m.g, Ciclev10006733m.g, Ciclev10028774m.g, Ciclev10000217m.g, Ciclev10013590m.g, Ciclev10018449m.g, Ciclev10004574m.g, Ciclev10009139m.g, Ciclev10002494m.g, Ciclev10033899m.g, Ciclev10015731m.g, Ciclev10015930m.g, Ciclev10029825m.g, Ciclev10007797m.g, Ciclev10017458m.g, Ciclev10003595m.g, Ciclev10013094m.g, Ciclev10019146m.g, Ciclev10000800m.g, Ciclev10033481m.g,
Ciclev10023486m.g, Ciclev10033783m.g, Ciclev10021255m.g, Ciclev10018083m.g, Ciclev10023029m.g, Ciclev10013690m.g, Ciclev10006414m.g, Ciclev10010848m.g, Ciclev10006526m.g, Ciclev10026988m.g, Ciclev10012601m.g, Ciclev10023705m.g, Ciclev10002385m.g, Ciclev10028539m.g, Ciclev10025552m.g, Ciclev10014081m.g, Ciclev10021999m.g, Ciclev10013147m.g, Ciclev10002950m.g, Ciclev10031759m.g, Ciclev10009868m.g, Ciclev10027774m.g, Ciclev10009449m.g, Ciclev10017787m.g, Ciclev10025648m.g,
Ciclev10001491m.g, Ciclev10018633m.g, Ciclev10008480m.g, Ciclev10030388m.g, Ciclev10033402m.g, Ciclev10019779m.g, Ciclev10004690m.g, Ciclev10000878m.g, Ciclev10008902m.g, Ciclev10031947m.g, Ciclev10022360m.g, Ciclev10004190m.g, Ciclev10019750m.g, Ciclev10012534m.g, Ciclev10001325m.g, Ciclev10020187m.g, Ciclev10014744m.g, Ciclev10030722m.g, Ciclev10001924m.g, Ciclev10033674m.g, Ciclev10001775m.g, Ciclev10022133m.g, Ciclev10012544m.g, Ciclev10017764m.g, Ciclev10008173m.g,
Ciclev10021666m.g, Ciclev10028695m.g, Ciclev10008603m.g, Ciclev10007266m.g, Ciclev10011705m.g, Ciclev10018842m.g, Ciclev10028709m.g, Ciclev10006976m.g, Ciclev10002106m.g, Ciclev10014198m.g, Ciclev10019318m.g, Ciclev10023579m.g, Ciclev10024435m.g, Ciclev10033541m.g, Ciclev10013240m.g, Ciclev10016678m.g, Ciclev10013012m.g, Ciclev10004692m.g, Ciclev10007148m.g, Ciclev10018360m.g, Ciclev10025035m.g, Ciclev10003086m.g, Ciclev10003265m.g, Ciclev10013193m.g, Ciclev10014827m.g,
Ciclev10002333m.g, Ciclev10019005m.g, Ciclev10029015m.g, Ciclev10032090m.g, Ciclev10018794m.g, Ciclev10006746m.g, Ciclev10026732m.g, Ciclev10008189m.g, Ciclev10023727m.g, Ciclev10003181m.g, Ciclev10008716m.g, Ciclev10004852m.g, Ciclev10028168m.g, Ciclev10016989m.g, Ciclev10030654m.g, Ciclev10024714m.g, Ciclev10004304m.g, Ciclev10026233m.g, Ciclev10032549m.g, Ciclev10006055m.g, Ciclev10010909m.g, Ciclev10027367m.g, Ciclev10013624m.g, Ciclev10025459m.g, Ciclev10032370m.g,
Ciclev10027037m.g, Ciclev10018042m.g, Ciclev10018587m.g, Ciclev10024028m.g, Ciclev10033172m.g, Ciclev10026958m.g, Ciclev10031140m.g, Ciclev10032537m.g, Ciclev10006924m.g, Ciclev10023847m.g, Ciclev10004912m.g, Ciclev10030977m.g, Ciclev10006063m.g, Ciclev10024490m.g, Ciclev10014095m.g, Ciclev10015828m.g, Ciclev10031209m.g, Ciclev10022531m.g, Ciclev10006904m.g, Ciclev10016174m.g, Ciclev10025483m.g, Ciclev10012690m.g, Ciclev10028320m.g, Ciclev10006882m.g, Ciclev10007284m.g,
Ciclev10012850m.g, Ciclev10019376m.g, Ciclev10018322m.g, Ciclev10005436m.g, Ciclev10031129m.g, Ciclev10021860m.g, Ciclev10010200m.g, Ciclev10031405m.g, Ciclev10029262m.g, Ciclev10010532m.g, Ciclev10019710m.g, Ciclev10008210m.g, Ciclev10025618m.g, Ciclev10030156m.g, Ciclev10018604m.g, Ciclev10002101m.g, Ciclev10019887m.g, Ciclev10026654m.g, Ciclev10014532m.g, Ciclev10023395m.g, Ciclev10031193m.g, Ciclev10027568m.g, Ciclev10007489m.g, Ciclev10027428m.g, Ciclev10021838m.g,
Ciclev10023659m.g, Ciclev10020653m.g, Ciclev10030687m.g, Ciclev10033744m.g, Ciclev10012533m.g, Ciclev10032910m.g, Ciclev10004299m.g, Ciclev10003986m.g, Ciclev10023940m.g, Ciclev10004883m.g, Ciclev10024867m.g, Ciclev10011716m.g, Ciclev10012969m.g, Ciclev10016185m.g, Ciclev10022439m.g, Ciclev10030393m.g, Ciclev10017883m.g, Ciclev10021259m.g, Ciclev10000132m.g, Ciclev10005226m.g, Ciclev10022366m.g, Ciclev10016373m.g, Ciclev10024886m.g, Ciclev10012519m.g, Ciclev10018075m.g,
Ciclev10019874m.g, Ciclev10013680m.g, Ciclev10014591m.g, Ciclev10033023m.g, Ciclev10012472m.g, Ciclev10019355m.g, Ciclev10003295m.g, Ciclev10019827m.g, Ciclev10020275m.g, Ciclev10030628m.g, Ciclev10033844m.g, Ciclev10010741m.g, Ciclev10019519m.g, Ciclev10000784m.g, Ciclev10033321m.g, Ciclev10023875m.g, Ciclev10023691m.g, Ciclev10017370m.g, Ciclev10000947m.g, Ciclev10027270m.g, Ciclev10018013m.g, Ciclev10032550m.g, Ciclev10025468m.g, Ciclev10001060m.g, Ciclev10001435m.g,
Ciclev10010357m.g, Ciclev10006262m.g, Ciclev10031587m.g, Ciclev10032455m.g, Ciclev10029381m.g, Ciclev10012623m.g, Ciclev10016958m.g, Ciclev10029784m.g, Ciclev10012229m.g, Ciclev10033029m.g, Ciclev10023326m.g, Ciclev10032092m.g, Ciclev10026425m.g, Ciclev10028013m.g, Ciclev10006546m.g, Ciclev10027972m.g, Ciclev10020065m.g, Ciclev10031311m.g, Ciclev10025621m.g, Ciclev10032830m.g, Ciclev10016576m.g, Ciclev10032918m.g, Ciclev10003947m.g, Ciclev10027260m.g, Ciclev10023937m.g,
Ciclev10012347m.g, Ciclev10030794m.g, Ciclev10027409m.g, Ciclev10030901m.g, Ciclev10018460m.g, Ciclev10009963m.g, Ciclev10001427m.g, Ciclev10006700m.g, Ciclev10006980m.g, Ciclev10010242m.g, Ciclev10031574m.g, Ciclev10004906m.g, Ciclev10005071m.g, Ciclev10000502m.g, Ciclev10027502m.g, Ciclev10003138m.g, Ciclev10024516m.g, Ciclev10007464m.g, Ciclev10016334m.g, Ciclev10004677m.g, Ciclev10022962m.g, Ciclev10021422m.g, Ciclev10012450m.g, Ciclev10013537m.g, Ciclev10029121m.g,
Ciclev10021465m.g
